Entner-Doudoroff pathway in Wohlfahrtiimonas chitiniclastica BM-Y

Genome GCF_030062115.1 (Gammaproteobacteria); 1 of 1 orthologous groups present.

- Eda, 2-keto-3-deoxy-6-phosphogluconate aldolase (COG0800; EC 4.1.2.14): PE074_RS07255 (WP_063454907.1, 214 aa)
